Organism: Nicator chloris. Proteins placed by automatic annotation (unreviewed entries).

Sub-pathway: L-methionine from L-homocysteine (MetH route)
Step 1 of 1: methionine synthase (EC 2.1.1.13). Genes: Mtr_1 (NICCHL_R01214, A0A852I0X6)
  (6S)-5-methyl-5,6,7,8-tetrahydrofolate + L-homocysteine = (6S)-5,6,7,8-tetrahydrofolate + L-methionine [RHEA:11172]

Pathway: L-methionine biosynthesis via de novo pathway (amino-acid biosynthesis) in Nicator chloris.
